Organism: Asparagus officinalis
Source: MapMan bin assignment (PLAZA 5.0)

Genes assigned to this bin (1):
- evm.TU.AsparagusV1_04.847.V1.1

MapMan bin: Protein biosynthesis > organelle machinery > mitochondrial ribosome > large ribosomal subunit proteome > component mtRPL15
Identifier: 17.7.1.1.14
Parent bin: Protein biosynthesis > organelle machinery > mitochondrial ribosome > large ribosomal subunit proteome
